Folate transport and metabolism - Shewanella oneidensis
KEGG pathway son04981
Organism: Shewanella oneidensis (Prokaryotes > Bacteria > other Gammaproteobacteria > Shewanella)
Genes are placed on KEGG's reference pathway by orthology. The organism may not use every step.
Class: Organismal Systems > Digestive system

Genes:
- ygfA (SO_0774): 5-formyltetrahydrofolate cyclo-ligase YgfA [K01934; EC 6.3.3.2]
- folA (SO_3646): dihydrofolate reductase FolA [K00287; EC 1.5.1.3]
- glyA (SO_3471): serine hydroxymethyltransferase GlyA [K00600; EC 2.1.2.1]
- thyA (SO_1335): thymidylate synthase ThyA [K00560; EC 2.1.1.45]
- metH (SO_1030): B12-dependent 5-methyltetrahydrofolate--homocysteine methyltransferase MetH [K00548; EC 2.1.1.13]
